Nitrogen metabolism in Acinetobacter dispersus
Subsystem of 70348.3 (emmamglass/ProbioticsAndWomensHealth), a genome-scale metabolic model of Acinetobacter dispersus. It holds 5 reactions and 13 genes.
The model file names no subsystems; reactions are grouped by the subsystem or pathway that their identifiers have in BiGG, VMH, KEGG or MetaCyc, so a group may be only a fragment of its pathway.
Gene identifiers with a prefix, such as dku:Desku_2200, appear to be sequence matches in KEGG and can belong to other species.

1. reduced ferredoxin:dinitrogen oxidoreductase (ATP-hydrolysing), EC 1.18.6.1
   N2 + 8 Reducedferredoxin + 16 H2O + 16 ATP ⇌ 8 Oxidizedferredoxin + H2 + 16 ADP + 16 Phosphate + 2 NH3 + 6 H+  (cytosol)
   Genes: dku:Desku_2200 or mbak:MSBR3_2678 or cct:CC1_26680

2. ATP:carbamate phosphotransferase, EC 2.7.2.2
   Carbamate + ATP ⇌ ADP + Carbamoylphosphate  (cytosol)
   Genes: ads:FPL17_00065 or haxi:HAALTHF_04080n or ads:FPL17_00060

3. ethylnitronate:oxygen 2-oxidoreductase (nitrite-forming), EC 1.13.12.16
   Ethylnitronate + O2 + H+ + FMNH2 ⇌ H2O + FMN + Acetaldehyde + Nitrite  (cytosol)
   Genes: llg:44548918_01433 or ads:FPL17_05020 or ads:FPL17_00540

4. ammonium-hydroxide:NADP+ oxidoreductase, EC 1.7.1.4
   Nitrite + 3 NADH + 4 H+ → NH4OH + H2O + 3 NAD  (cytosol)
   Genes: mmw:Mmwyl1_2815 or ads:FPL17_06380 or cgd:CR3_4250

5. Nitrile aminohydrolase, EC 3.5.5.1, 3.5.5.2, 3.5.5.5
   R-CN + 2 H2O ⇌ NH3 + Carboxylic acid  (cytosol)
   Genes: gag:Glaag_4118

Genes: dku:Desku_2200, mbak:MSBR3_2678, cct:CC1_26680, ads:FPL17_00065, haxi:HAALTHF_04080n, ads:FPL17_00060, mmw:Mmwyl1_2815, ads:FPL17_06380, cgd:CR3_4250, llg:44548918_01433, ads:FPL17_05020, ads:FPL17_00540, gag:Glaag_4118